Triglyceride catabolism

Organism: Saccharomyces cerevisiae
Source: Reactome R-SCE-163560; GO: triglyceride catabolic process (GO:0019433)

Inferred computationally, by protein orthology, from the curated human pathway; names of forms and residue numbers follow that pathway's proteins.

PMID: 10940339, 12364542, 15337753

Part of: Triglyceride metabolism

Steps:

1. Gly-3-P+FAD->DHAP+FADH2 (catalyzed by mitochondrial Gly-Phos dehydrogenase)
Reaction: G3P + FAD -> FADH2 + DHAP
Location: mitochondrial matrix
Enzyme or catalyst: GPD2 (GUT2) [mitochondrial inner membrane], glycerol-3-phosphate dehydrogenase (quinone) activity (EC 1.1.5.3)
Where:
  G3P = sn-glycerol 3-phosphate(2-)
  DHAP = glycerone phosphate(2-)
PMID: 8163052, 7821823, 8687421

Genes (1): GUT2